One subsystem of AGORA2 Citrobacter koseri ATCC BAA 895, a genome-scale metabolic model of Citrobacter koseri ATCC BAA 895, version 2.01: 9 reactions and 12 genes.

- Menaquinol 8 + Phosphoadenosine phosphosulfate => 2 H+ + Menaquinone 8 + adenosine 3,5-bismonophosphate(4-) + Sulfite in the cytosol. Adenosine phosphosulfate reductase (Menaquinol) (EC 1.8.4.8), encoded by 290338.8.1589_13.peg.
- 3 Oxidized ferredoxin + 3 H2O + Hydrogen sulfide <=> 3 Reduced ferredoxin + 2 H+ + Sulfite in the cytosol. Sulfite reductase (ferredoxin) (EC 1.8.7.1), encoded by 6666666.58943.peg.3554 and 6666666.58943.peg.3555. MetaNetX MNXR84814.
- 5 H+ + 3 NADPH + Sulfite => 3 H2O + Hydrogen sulfide + 3 NADP+ in the cytosol. sulfite reductase (NADPH2) (EC 1.8.1.2), encoded by 290338.8.3448_14.peg or 290338.8.3449_15.peg.
- hydrogen cyanide + thiosulfate(2-) <=> H+ + Sulfite + thiocyanate in the cytosol. Thiosulfate Sulfurtransferase (EC 2.8.1.1), encoded by 6666666.58943.peg.4170. MetaNetX MNXR68599.
- ATP + GTP + H2O + sulfate => 5-adenylyl sulfate(2-) + GDP + phosphate + Diphosphate in the cytosol. Sulfate adenyltransferase (EC 2.7.7.4), encoded by 6666666.58943.peg.3550 and 6666666.58943.peg.3551. MetaNetX MNXR69878.
- 2-Oxoglutarate + O2 + Taurine => Aminoacetaldehyde + CO2 + H+ + Sulfite + Succinate in the cytosol. Taurine dioxygenase (EC 1.14.11.17), encoded by 6666666.58943.peg.2421. MetaNetX MNXR69939.
- Reduced FMN + O2 + Taurine => Aminoacetaldehyde + FMN + H2O + H+ + Sulfite in the cytosol. FMN-dependent monooxygenase taurine, encoded by 6666666.58943.peg.1830. MetaNetX MNXR82821.
- H2O + Phosphoadenosine phosphosulfate + Reduced thioredoxin => AMP + 2 H+ + phosphate + Sulfite + Oxidized thioredoxin in the cytosol. AMP,sulfite:thioredoxin-disulfide oxidoreductase(adenosine-5-phosphosulfate-forming) (EC 1.8.4.10), encoded by 6666666.58943.peg.3553. MetaNetX MNXR81713.
- H+ + NADPH + Oxidized thioredoxin <=> NADP+ + Reduced thioredoxin in the cytosol. Thioredoxin reductase (EC 1.8.1.9), encoded by 6666666.58943.peg.1876. MetaNetX MNXR84310.

Subsystem: Sulfur metabolism